Organism: Glycine max
Source: MapMan bin assignment (PLAZA 5.0)

Genes assigned to this bin (3):
- LOC100788187 (RNA cytidine acetyltransferase 1)
- LOC100798712 (RNA cytidine acetyltransferase 1)
- LOC100812924 (RNA cytidine acetyltransferase 1)

MapMan bin: RNA processing > RNA modification > acetylation > tRNA/rRNA cytidine acetyltransferase
Identifier: 16.5.9.1
Parent bin: RNA processing > RNA modification > acetylation
